Entner-Doudoroff pathway in Devosia marina

Class: Carbohydrate metabolism. Proteins placed by automatic annotation (unreviewed entries).

Member: phosphogluconate dehydratase (EC 4.2.1.12). Genes: edd (GO014_15755, A0A7X3K508)
  6-phospho-D-gluconate = 2-dehydro-3-deoxy-6-phospho-D-gluconate + H2O [RHEA:17277]
